Pathway: Porphyrin metabolism - Bradyrhizobium pachyrhizi
KEGG pathway bpah00860
Organism: Bradyrhizobium pachyrhizi (Prokaryotes > Bacteria > Alphaproteobacteria > Bradyrhizobium)
Projected from a reference pathway through KEGG orthologs, so not all of it need apply to this organism.
Class: Metabolism > Metabolism of cofactors and vitamins

Porphyrins are a group of chemical compounds with the backbone ring structure consisting of four linked pyrrole units. Metal complexes of porphyrins, as well as those of corrinoids with the one-carbon shorter ring structure, play important biological roles. They include iron-containing heme, magnesium-containing chlorophyll, nickel-containing coenzyme F430 and cobalt-containing cobamide (such as vitamin B12 coenzyme) as shown in this map.

Cobalamin biosynthesis, aerobic, uroporphyrinogen III => precorrin 2 => cobyrinate a,c-diamide (module M00925, complete in this genome)
Step 1: Uroporphyrinogen III => Precorrin 2. 2 S-Adenosyl-L-methionine + Uroporphyrinogen III <=> 2 S-Adenosyl-L-homocysteine + Precorrin 2 (R03194, EC 2.1.1.107). Catalysed by uroporphyrin-III C-methyltransferase / precorrin-2 dehydrogenase / sirohydrochlorin ferrochelatase: cysG (QA639_38290); uroporphyrin-III C-methyltransferase: cobA (QA639_16970).
Step 2: Precorrin 2 => Precorrin 3A. S-Adenosyl-L-methionine + Precorrin 2 <=> S-Adenosyl-L-homocysteine + Precorrin 3A + H+ (R03948, EC 2.1.1.130). Catalysed by precorrin-2/cobalt-factor-2 C20-methyltransferase: QA639_16935.
Step 3: Precorrin 3A => Precorrin 3B. Precorrin 3A + Oxygen + NADH + H+ <=> Precorrin 3B + NAD+ + H2O (R05217, EC 1.14.13.83). Catalysed by precorrin-3B synthase: cobG (QA639_16925).
Step 4: Precorrin 3B => Precorrin 4. S-Adenosyl-L-methionine + Precorrin 3B <=> S-Adenosyl-L-homocysteine + Precorrin 4 (R05180, EC 2.1.1.131). Catalysed by precorrin-3B C17-methyltransferase / cobalt-factor III methyltransferase: cobJ (QA639_16940).
Step 5: Precorrin 4 => Precorrin 5. S-Adenosyl-L-methionine + Precorrin 4 <=> S-Adenosyl-L-homocysteine + Precorrin 5 (R05181, EC 2.1.1.133). Catalysed by precorrin-4/cobalt-precorrin-4 C11-methyltransferase: cobM (QA639_16960).
Step 6: Precorrin 5 => Precorrin 6X. Precorrin 6X + Acetate + S-Adenosyl-L-homocysteine <=> Precorrin 5 + S-Adenosyl-L-methionine + H2O (R05219, EC 2.1.1.152). Catalysed by precorrin-6A synthase: cobF (QA639_16975).
Step 7: Precorrin 6X => Precorrin 6Y. Precorrin 6Y + NADP+ <=> Precorrin 6X + NADPH + H+ (R05150, EC 1.3.1.54). Catalysed by precorrin-6A/cobalt-precorrin-6A reductase: QA639_16945.
Step 8: Precorrin 6Y => Precorrin 8X. 2 S-Adenosyl-L-methionine + Precorrin 6Y <=> 2 S-Adenosyl-L-homocysteine + Precorrin 8X + CO2 (R05149, EC 2.1.1.132). Catalysed by precorrin-6B C5,15-methyltransferase / cobalt-precorrin-6B C5,C15-methyltransferase: cbiE (QA639_16950).
Step 9: Precorrin 8X <=> Hydrogenobyrinate (R05177, EC 5.4.99.61). Catalysed by precorrin-8X/cobalt-precorrin-8 methylmutase: QA639_16930.
Step 10: Hydrogenobyrinate => Hydrogenobyrinate a,c diamide. Hydrogenobyrinate + 2 L-Glutamine + 2 ATP + 2 H2O <=> Hydrogenobyrinate a,c diamide + 2 Orthophosphate + 2 L-Glutamate + 2 ADP (R05224, EC 6.3.5.9). Catalysed by cobyrinic acid a,c-diamide synthase: QA639_16965.
Step 11: Hydrogenobyrinate a,c diamide => Cob(II)yrinate a,c diamide. Hydrogenobyrinate a,c diamide + Cobalt ion + ATP + H2O <=> Cob(II)yrinate a,c diamide + Orthophosphate + ADP + H+ (R05227, EC 6.6.1.2). Catalysed by cobaltochelatase CobN: cobN (QA639_16920); cobaltochelatase CobS: cobS (QA639_40710); cobaltochelatase CobT: cobT (QA639_40700).

Cobalamin biosynthesis, cobyrinate a,c-diamide => cobalamin (module M00122, complete in this genome)
Step 1: Cob(II)yrinate a,c diamide => Adenosyl cobyrinate a,c diamide. 2 ATP + 2 Cob(II)yrinate a,c diamide + [Reduced NADPH---hemoprotein reductase] <=> 2 Triphosphate + 2 Adenosyl cobyrinate a,c diamide + [Oxidized NADPH---hemoprotein reductase] (R12184, EC 2.5.1.17). Catalysed by cob(I)alamin adenosyltransferase: QA639_05295; cob(I)alamin adenosyltransferase: cobO (QA639_16905).
Step 2: Adenosyl cobyrinate a,c diamide => Adenosyl cobyrinate hexaamide. Adenosyl cobyrinate a,c diamide + 4 L-Glutamine + 4 ATP + 4 H2O <=> Adenosyl cobyrinate hexaamide + 4 L-Glutamate + 4 Orthophosphate + 4 ADP (R05225, EC 6.3.5.10). Catalysed by adenosylcobyric acid synthase: QA639_16900.
Step 3: Adenosyl cobyrinate hexaamide => Adenosyl cobinamide. ATP + Adenosyl cobyrinate hexaamide + (R)-1-Aminopropan-2-ol <=> ADP + Orthophosphate + Adenosyl cobinamide (R07302, EC 6.3.1.10). Catalysed by cobalamin biosynthesis protein CobC: cobD (QA639_16895); adenosylcobinamide-phosphate synthase: cbiB (QA639_16890).
Step 4: Adenosyl cobinamide => Adenosyl cobinamide phosphate. Adenosyl cobinamide + ATP <=> Adenosyl cobinamide phosphate + ADP (R05221, EC 2.7.1.156). Catalysed by adenosylcobinamide kinase / adenosylcobinamide-phosphate guanylyltransferase: cobU (QA639_16885). Alternatively: Adenosyl cobinamide + GTP <=> Adenosyl cobinamide phosphate + GDP (R06558, EC 2.7.1.156). Catalysed by adenosylcobinamide kinase / adenosylcobinamide-phosphate guanylyltransferase: cobU.
- Alternative to steps 3-4: Adenosyl cobyrinate hexaamide => Adenosyl cobinamide phosphate. Adenosyl cobyrinate hexaamide + D-1-Aminopropan-2-ol O-phosphate + ATP <=> Adenosyl cobinamide phosphate + ADP + Orthophosphate (R06529, EC 6.3.1.10). Catalysed by cobalamin biosynthesis protein CobC: cobD; adenosylcobinamide-phosphate synthase: cbiB.
Step 5: Adenosyl cobinamide phosphate => Adenosine-GDP-cobinamide. Adenosyl cobinamide phosphate + GTP <=> Adenosine-GDP-cobinamide + Diphosphate (R05222, EC 2.7.7.62). Catalysed by adenosylcobinamide kinase / adenosylcobinamide-phosphate guanylyltransferase: cobU.
Step 6: New starting compound: Dimethylbenzimidazole => N1-(5-Phospho-alpha-D-ribosyl)-5,6-dimethylbenzimidazole. Nicotinate D-ribonucleotide + Dimethylbenzimidazole <=> Nicotinate + N1-(5-Phospho-alpha-D-ribosyl)-5,6-dimethylbenzimidazole + H+ (R04148, EC 2.4.2.21). Catalysed by nicotinate-nucleotide--dimethylbenzimidazole phosphoribosyltransferase: cobT (QA639_36715).
Step 7: N1-(5-Phospho-alpha-D-ribosyl)-5,6-dimethylbenzimidazole => alpha-Ribazole. N1-(5-Phospho-alpha-D-ribosyl)-5,6-dimethylbenzimidazole + H2O <=> alpha-Ribazole + Orthophosphate (R04594, EC 3.1.3.73). Catalysed by alpha-ribazole phosphatase: QA639_36705, QA639_26350.
Step 8: Adenosine-GDP-cobinamide + alpha-Ribazole => Cobamide coenzyme. Cobamide coenzyme + GMP <=> Adenosine-GDP-cobinamide + alpha-Ribazole (R05223, EC 2.7.8.26). Catalysed by adenosylcobinamide-GDP ribazoletransferase: cobS (QA639_36710).

Cobalamin biosynthesis, anaerobic, uroporphyrinogen III => sirohydrochlorin => cobyrinate a,c-diamide (module M00924, partly present)
Step 1: Uroporphyrinogen III => Precorrin 2. Reaction R03194 (cysG, cobA), as in step 1 of module M00925.
Step 2: Precorrin 2 => Sirohydrochlorin. Precorrin 2 + NAD+ <=> Sirohydrochlorin + NADH + H+ (R03947, EC 1.3.1.76). Catalysed by uroporphyrin-III C-methyltransferase / precorrin-2 dehydrogenase / sirohydrochlorin ferrochelatase: cysG.
Step 3: Sirohydrochlorin => Cobalt-sirohydrochlorin. Reaction R05807. No gene is listed for this step.
Step 4: Cobalt-sirohydrochlorin => Cobalt-factor III. Cobalt-sirohydrochlorin + S-Adenosyl-L-methionine <=> Cobalt-factor III + S-Adenosyl-L-homocysteine (R05808, EC 2.1.1.151). Catalysed by precorrin-2/cobalt-factor-2 C20-methyltransferase: QA639_16935.
Step 5: Cobalt-factor III => Cobalt-precorrin 4. S-Adenosyl-L-methionine + Cobalt-factor III + Reduced acceptor <=> S-Adenosyl-L-homocysteine + Cobalt-precorrin 4 + Acceptor (R11580, EC 2.1.1.272). Catalysed by precorrin-3B C17-methyltransferase / cobalt-factor III methyltransferase: cobJ.
Step 6: Cobalt-precorrin 4 => Cobalt-precorrin 5A. Cobalt-precorrin 4 + S-Adenosyl-L-methionine <=> Cobalt-precorrin 5A + S-Adenosyl-L-homocysteine (R05810, EC 2.1.1.271). Catalysed by precorrin-4/cobalt-precorrin-4 C11-methyltransferase: cobM.
Step 7: Cobalt-precorrin 5A => Cobalt-precorrin 5B. Cobalt-precorrin 5A + H2O <=> Cobalt-precorrin 5B + Acetaldehyde (R07772, EC 3.7.1.12). Catalysed by cobalt-precorrin 5A hydrolase: QA639_16955.
Step 8: Cobalt-precorrin 5B => Cobalt-precorrin 6. Reaction R07773. No gene is listed for this step.
Step 9: Cobalt-precorrin 6 => Cobalt-dihydro-precorrin 6. Cobalt-precorrin 6 + NADH + H+ <=> Cobalt-dihydro-precorrin 6 + NAD+ (R05812, EC 1.3.1.106). Catalysed by precorrin-6A/cobalt-precorrin-6A reductase: QA639_16945.
Step 10: Cobalt-dihydro-precorrin 6 => Cobalt-precorrin 7. Cobalt-dihydro-precorrin 6 + S-Adenosyl-L-methionine <=> Cobalt-precorrin 7 + S-Adenosyl-L-homocysteine + CO2 (R07774, EC 2.1.1.196). Catalysed by precorrin-6B C5,15-methyltransferase / cobalt-precorrin-6B C5,C15-methyltransferase: cbiE.
Step 11: Cobalt-precorrin 7 => Cobalt-precorrin 8. Cobalt-precorrin 7 + S-Adenosyl-L-methionine <=> Cobalt-precorrin 8 + S-Adenosyl-L-homocysteine (R07775, EC 2.1.1.289). Catalysed by precorrin-6B C5,15-methyltransferase / cobalt-precorrin-6B C5,C15-methyltransferase: cbiE.
Step 12: Cobalt-precorrin 8 <=> Cobyrinate (R05814, EC 5.4.99.60). Catalysed by precorrin-8X/cobalt-precorrin-8 methylmutase: QA639_16930.
Step 13: Cobyrinate => Cob(II)yrinate a,c diamide. Cobyrinate + 2 L-Glutamine + 2 ATP + 2 H2O <=> Cob(II)yrinate a,c diamide + 2 L-Glutamate + 2 ADP + 2 Orthophosphate (R05815, EC 6.3.5.11). Catalysed by cobyrinic acid a,c-diamide synthase: QA639_16965.

Heme biosynthesis, plants and bacteria, glutamate => heme (module M00121, partly present)
Step 1: L-Glutamate => L-Glutamyl-tRNA(Glu). tRNA(Glu) + L-Glutamate + ATP <=> L-Glutamyl-tRNA(Glu) + Diphosphate + AMP (R05578, EC 6.1.1.17). Catalysed by glutamyl-tRNA synthetase: gltX (QA639_23765).
Step 2: L-Glutamyl-tRNA(Glu) => (S)-4-Amino-5-oxopentanoate. Reaction R04109. No gene is listed for this step.
Step 3: (S)-4-Amino-5-oxopentanoate => 5-Aminolevulinate. 5-Aminolevulinate <=> (S)-4-Amino-5-oxopentanoate (R02272, EC 5.4.3.8). Catalysed by glutamate-1-semialdehyde 2,1-aminomutase: QA639_31550, QA639_17300.
Step 4: 5-Aminolevulinate => Porphobilinogen. 2 5-Aminolevulinate <=> Porphobilinogen + 2 H2O (R00036, EC 4.2.1.24). Catalysed by porphobilinogen synthase: hemB (QA639_24690).
Step 5: Porphobilinogen => Hydroxymethylbilane. 4 Porphobilinogen + H2O <=> Hydroxymethylbilane + 4 Ammonia (R00084, EC 2.5.1.61). Catalysed by hydroxymethylbilane synthase: hemC (QA639_12020).
Step 6: Hydroxymethylbilane => Uroporphyrinogen III. Hydroxymethylbilane <=> Uroporphyrinogen III + H2O (R03165, EC 4.2.1.75). Catalysed by uroporphyrinogen-III synthase: QA639_29355, QA639_01415.
Step 7: Uroporphyrinogen III => Coproporphyrinogen III. Uroporphyrinogen III <=> Coproporphyrinogen III + 4 CO2 (R03197, EC 4.1.1.37). Catalysed by uroporphyrinogen decarboxylase: hemE (QA639_10830).
Step 8: Coproporphyrinogen III => Protoporphyrinogen IX. Coproporphyrinogen III + Oxygen <=> Protoporphyrinogen IX + 2 CO2 + 2 H2O (R03220, EC 1.3.3.3). Catalysed by coproporphyrinogen III oxidase: hemF (QA639_11205). Alternatively: Coproporphyrinogen III + 2 S-Adenosyl-L-methionine <=> Protoporphyrinogen IX + 2 CO2 + 2 L-Methionine + 2 5'-Deoxyadenosine (R06895, EC 1.3.98.3). Catalysed by oxygen-independent coproporphyrinogen III oxidase: hemN (QA639_33870), hemN (QA639_34120), hemN (QA639_37310).
Step 9: Protoporphyrinogen IX => Protoporphyrin. Protoporphyrinogen IX + 3 Acceptor <=> Protoporphyrin + 3 Reduced acceptor (R12605, EC 1.3.99.-). Catalysed by protoporphyrinogen IX oxidase: hemJ (QA639_01025).
Step 10: Protoporphyrin => Heme. Protoporphyrin + Fe2+ <=> Heme + 2 H+ (R00310, EC 4.98.1.1). Catalysed by protoporphyrin/coproporphyrin ferrochelatase: hemH (QA639_36535).

Further reactions
- Coproporphyrin III => Fe-coproporphyrin III. Fe-coproporphyrin III + 2 H+ <=> Coproporphyrin III + Fe2+ (R11329, EC 4.99.1.9). Catalysed by protoporphyrin/coproporphyrin ferrochelatase: hemH.
- Glycine => 5-Aminolevulinate. Succinyl-CoA + Glycine <=> 5-Aminolevulinate + CoA + CO2 (R00830, EC 2.3.1.37). Catalysed by 5-aminolevulinate synthase: hemA (QA639_04505).
- Sirohydrochlorin => Siroheme. Siroheme + 2 H+ <=> Fe2+ + Sirohydrochlorin (R02864, EC 4.99.1.4). Catalysed by uroporphyrin-III C-methyltransferase / precorrin-2 dehydrogenase / sirohydrochlorin ferrochelatase: cysG.
- Cob(II)yrinate a,c diamide => Cob(I)yrinate a,c diamide. 2 Cob(II)yrinate a,c diamide + Reduced FMN <=> 2 Cob(I)yrinate a,c diamide + FMN + 2 H+ (R05218, EC 1.16.8.-). Catalysed by cob(II)yrinic acid a,c-diamide reductase: QA639_37530, QA639_03800, QA639_24270.
- Cob(I)yrinate a,c diamide => Adenosyl cobyrinate a,c diamide. Cob(I)yrinate a,c diamide + ATP <=> Adenosyl cobyrinate a,c diamide + Triphosphate (R05220, EC 2.5.1.17). Catalysed by cob(I)alamin adenosyltransferase: QA639_05295; cob(I)alamin adenosyltransferase: cobO.
- Uroporphyrinogen I => Coproporphyrinogen I. Uroporphyrinogen I <=> Coproporphyrinogen I + 4 CO2 (R04972, EC 4.1.1.37). Catalysed by uroporphyrinogen decarboxylase: hemE.
- 13(1)-Oxo-magnesium-protoporphyrin IX 13-monomethyl ester => Divinylprotochlorophyllide. 13(1)-Oxo-magnesium-protoporphyrin IX 13-monomethyl ester + S-Adenosyl-L-methionine <=> Divinylprotochlorophyllide + 5'-Deoxyadenosine + L-Methionine (R06270, EC 1.21.98.3). Catalysed by anaerobic magnesium-protoporphyrin IX monomethyl ester cyclase: bchE (QA639_41595).
- 13(1)-Hydroxy-magnesium-protoporphyrin IX 13-monomethyl ester => 13(1)-Oxo-magnesium-protoporphyrin IX 13-monomethyl ester. 13(1)-Hydroxy-magnesium-protoporphyrin IX 13-monomethyl ester + S-Adenosyl-L-methionine <=> 13(1)-Oxo-magnesium-protoporphyrin IX 13-monomethyl ester + 5'-Deoxyadenosine + L-Methionine (R06269, EC 1.21.98.3). Catalysed by anaerobic magnesium-protoporphyrin IX monomethyl ester cyclase: bchE.
- Magnesium protoporphyrin monomethyl ester => 13(1)-Hydroxy-magnesium-protoporphyrin IX 13-monomethyl ester. Magnesium protoporphyrin monomethyl ester + S-Adenosyl-L-methionine + H2O <=> 13(1)-Hydroxy-magnesium-protoporphyrin IX 13-monomethyl ester + 5'-Deoxyadenosine + L-Methionine (R06268, EC 1.21.98.3). Catalysed by anaerobic magnesium-protoporphyrin IX monomethyl ester cyclase: bchE.
- Fe2+ => Fe3+. Oxygen + 4 Fe2+ + 4 H+ <=> 4 Fe3+ + 2 H2O (R00078, EC 1.16.3.1). Catalysed by bacterioferritin: bfr (QA639_37665), bfr (QA639_11520).
- Heme => Heme O. Heme + H2O + trans,trans-Farnesyl diphosphate <=> Heme O + Diphosphate (R07411, EC 2.5.1.141). Catalysed by heme o synthase: QA639_38845, QA639_26760.
- Heme O => Heme A. Heme O + H2O + 2 Acceptor <=> Heme A + 2 Reduced acceptor (R07412, EC 1.17.99.9). Catalysed by heme a synthase: QA639_24395.
- Heme => Biliverdin-IX-delta + Fe2+. Heme + 3 Reduced acceptor + 3 Oxygen <=> Biliverdin-IX-delta + CO + Fe2+ + 3 Acceptor + 3 H2O (R11816, EC 1.14.99.58). Catalysed by heme oxygenase (biliverdin-IX-beta and delta-forming): QA639_03990.
- Heme => Biliverdin-IX-beta + Fe2+. Heme + 3 Reduced acceptor + 3 Oxygen <=> Biliverdin-IX-beta + CO + Fe2+ + 3 Acceptor + 3 H2O (R11817, EC 1.14.99.58). Catalysed by heme oxygenase (biliverdin-IX-beta and delta-forming): QA639_03990.
- Cob(I)alamin => Cobamide coenzyme. ATP + Cob(I)alamin <=> Triphosphate + Cobamide coenzyme (R01492, EC 2.5.1.17). Catalysed by cob(I)alamin adenosyltransferase: QA639_05295; cob(I)alamin adenosyltransferase: cobO.
- Cobinamide => Adenosyl cobinamide. ATP + Cobinamide <=> Triphosphate + Adenosyl cobinamide (R07268, EC 2.5.1.17). Catalysed by cob(I)alamin adenosyltransferase: QA639_05295; cob(I)alamin adenosyltransferase: cobO.

Modules complete in this genome
- Cobalamin biosynthesis, cobyrinate a,c-diamide => cobalamin (M00122)
- Cobalamin biosynthesis, aerobic, uroporphyrinogen III => precorrin 2 => cobyrinate a,c-diamide (M00925)
